Organism: Phytoactinopolyspora halotolerans. Proteins placed by automatic annotation (unreviewed entries).

Member: phosphoenolpyruvate carboxykinase (GTP) (EC 4.1.1.32). Genes: pckG (G1H10_03800, A0A6L9S1C6)
  oxaloacetate + GTP = phosphoenolpyruvate + GDP + CO2 [RHEA:10388]
Member: triose-phosphate isomerase (EC 5.3.1.1). Genes: tpiA (G1H10_18550, A0A6L9SAR5)
  D-glyceraldehyde 3-phosphate = dihydroxyacetone phosphate [RHEA:18585]

Pathway: gluconeogenesis (carbohydrate biosynthesis) in Phytoactinopolyspora halotolerans.
